Carbohydrate-active enzymes of one genome, by CAZy family (locus or protein name [GenBank protein]).
Glycoside Hydrolases (GH) in 35 proteins; GlycosylTransferases (GT) in 65 proteins; Polysaccharide Lyases (PL) in 3 proteins; Carbohydrate Esterases (CE) in 1 proteins; Carbohydrate-Binding Modules (CBM) in 5 proteins

GH1 (2): F7D14_06910 [QGM97233.1]; F7D14_11855 [QGM98102.1]
GH2 (1): F7D14_01835 [QGM96349.1]
GH3 (1): F7D14_18135 (NagZ) [QGM99213.1]
GH5 (3): F7D14_17200 [QGM99048.1]; F7D14_18250 [QGM99232.1]; F7D14_17445 [QGM99094.1]
GH8 (2): F7D14_04820 [QGM99553.1]; F7D14_01430 [QGM96275.1]
GH10 (1): F7D14_07375 [QGM97309.1]
GH16 (1): F7D14_02150 [QGM96403.1]
GH23 (6): F7D14_19655 [QGM99828.1]; F7D14_19990 [QGM99997.1]; F7D14_11585 [QGM99665.1]; F7D14_10645 [QGM97882.1]; F7D14_07155 [QGM97272.1]; F7D14_17590 [QGM99120.1]
GH25 (1): F7D14_00685 [QGM96153.1]
GH42 (1): F7D14_07530 [QGM97339.1]
GH51 (1): F7D14_11975 [QGM98124.1]
GH94 (1): F7D14_18560 [QGM99285.1]
GH102 (1): F7D14_06065 [QGM97080.1]
GH103 (4): F7D14_03695 [QGM99529.1]; F7D14_01070 [QGM96217.1]; F7D14_12820 [QGM98273.1]; F7D14_10610 [QGM97876.1]
GH186 (3): F7D14_18540 [QGM99281.1]; F7D14_12865 [QGM98281.1]; F7D14_10975 [QGM97943.1]
GHnc (1): F7D14_10790 [QGM97906.1]
GT1 (3): F7D14_01285 [QGM99478.1]; F7D14_21515 (fragment) [QGN00150.1]; F7D14_15890 [QGM98819.1]
GT2 (16): F7D14_00185 [QGM99458.1]; F7D14_17355 [QGM99762.1]; F7D14_18555 [QGM99284.1]; F7D14_02520 [QGM99509.1]; F7D14_00170 [QGM96068.1]; F7D14_07425 [QGM97319.1]; F7D14_17435 [QGM99092.1]; F7D14_09015 [QGM97585.1]; F7D14_04810 (BcsA) [QGM96862.1]; F7D14_12555 [QGM98222.1]; F7D14_18270 [QGM99236.1]; F7D14_17210 [QGM99050.1]; F7D14_17235 [QGM99055.1]; F7D14_11085 [QGM97964.1]; F7D14_07860 [QGM97393.1]; F7D14_12860 (MdoH) [QGM98280.1]
GT2+GT4 (1): F7D14_15925 [QGM98825.1]
GT4 (24): F7D14_04795 [QGM99552.1]; F7D14_18355 (fragment) [QGM99781.1]; F7D14_18545 [QGM99282.1]; F7D14_18480 (fragment) [QGM99787.1]; F7D14_13335 [QGM98364.1]; F7D14_07880 [QGM97397.1]; F7D14_12905 [QGM98288.1]; F7D14_06740 [QGM97202.1]; F7D14_10470 [QGM97850.1]; F7D14_00335 [QGM96093.1]; F7D14_02630 [QGM96483.1]; F7D14_06960 [QGM97238.1]; F7D14_11520 [QGM98043.1]; F7D14_07390 [QGM97312.1]; F7D14_17420 [QGM99089.1]; F7D14_17230 [QGM99054.1]; F7D14_18260 [QGM99234.1]; F7D14_17215 [QGM99051.1]; F7D14_18290 [QGM99240.1]; F7D14_18225 [QGM99227.1]; F7D14_18245 [QGM99231.1]; F7D14_03190 [QGM96586.1]; F7D14_12910 [QGM98289.1]; F7D14_18230 [QGM99228.1]
GT4+GT2 (1): F7D14_15940 [QGM98827.1]
GT4+GT4 (1): F7D14_00330 [QGM96092.1]
GT5 (1): F7D14_06695 [QGM97195.1]
GT19 (1): F7D14_00410 (LpxB) [QGM96108.1]
GT21 (2): F7D14_02525 [QGM99510.1]; F7D14_10295 [QGM97818.1]
GT26 (2): F7D14_02030 (fragment) [QGM99492.1]; F7D14_07400 [QGM97314.1]
GT28 (1): F7D14_12990 (MurG) [QGM98300.1]
GT30 (1): F7D14_12580 [QGM98225.1]
GT35 (1): F7D14_03780 [QGM96686.1]
GT41 (2): F7D14_20285 [QGM99931.1]; F7D14_16230 [QGM98876.1]
GT51 (4): F7D14_10680 [QGM99653.1]; F7D14_02740 [QGM96503.1]; F7D14_12270 [QGM98171.1]; F7D14_03805 [QGM96690.1]
GT84+GH189+GH94 (1): F7D14_20120 [QGM99999.1]
GT119 (1): F7D14_12985 [QGM98299.1]
PL5 (1): F7D14_08995 [QGM97581.1]
PL12 (1): F7D14_18285 [QGM99239.1]
PL42 (1): F7D14_09020 [QGM97586.1]
CE11 (1): F7D14_13030 (LpxC) [QGM98308.1]
CBM48+GH13 (1): F7D14_06705 (GlgB) [QGM99592.1]
CBM48+GH13+GH77 (1): F7D14_06690 (GlgX) [QGM97194.1]
CBM50 (3): F7D14_18625 [QGM99789.1]; F7D14_19810 [QGM99856.1]; F7D14_16385 (LysM) [QGM98905.1]

The entry described above is Methylocystis parvus BRCS2.